MapMan bin: Protein biosynthesis > ribosome biogenesis > large ribosomal subunit (LSU) > LSU processome > pre-60S ribosomal subunit nuclear assembly
Species: Cardamine hirsuta
Database: MapMan bin assignment (PLAZA 5.0)
Identifier: 17.1.2.2.1
Parent bin: Protein biosynthesis > ribosome biogenesis > large ribosomal subunit (LSU) > LSU processome
Child terms with annotated genes: Protein biosynthesis > ribosome biogenesis > large ribosomal subunit (LSU) > LSU processome > pre-60S ribosomal subunit nuclear assembly > assembly factor (SSF1) (1); Protein biosynthesis > ribosome biogenesis > large ribosomal subunit (LSU) > LSU processome > pre-60S ribosomal subunit nuclear assembly > PES-BOP1-WDR12 (PeBoW) complex (4); Protein biosynthesis > ribosome biogenesis > large ribosomal subunit (LSU) > LSU processome > pre-60S ribosomal subunit nuclear assembly > ARPF2-ARRS1 assembly complex (2); Protein biosynthesis > ribosome biogenesis > large ribosomal subunit (LSU) > LSU processome > pre-60S ribosomal subunit nuclear assembly > assembly factor (NLE) (1); Protein biosynthesis > ribosome biogenesis > large ribosomal subunit (LSU) > LSU processome > pre-60S ribosomal subunit nuclear assembly > assembly factor (RID3) (1); Protein biosynthesis > ribosome biogenesis > large ribosomal subunit (LSU) > LSU processome > pre-60S ribosomal subunit nuclear assembly > regulatory GTPase (NOG1) (2); Protein biosynthesis > ribosome biogenesis > large ribosomal subunit (LSU) > LSU processome > pre-60S ribosomal subunit nuclear assembly > regulatory GTPase (NUG2) (1); Protein biosynthesis > ribosome biogenesis > large ribosomal subunit (LSU) > LSU processome > pre-60S ribosomal subunit nuclear assembly > assembly factor (NOP4) (1); Protein biosynthesis > ribosome biogenesis > large ribosomal subunit (LSU) > LSU processome > pre-60S ribosomal subunit nuclear assembly > assembly factor (NSA1) (1); Protein biosynthesis > ribosome biogenesis > large ribosomal subunit (LSU) > LSU processome > pre-60S ribosomal subunit nuclear assembly > assembly factor (RPF1) (1); Protein biosynthesis > ribosome biogenesis > large ribosomal subunit (LSU) > LSU processome > pre-60S ribosomal subunit nuclear assembly > assembly factor (EBP2) (1); Protein biosynthesis > ribosome biogenesis > large ribosomal subunit (LSU) > LSU processome > pre-60S ribosomal subunit nuclear assembly > assembly factor (NOP16) (1); Protein biosynthesis > ribosome biogenesis > large ribosomal subunit (LSU) > LSU processome > pre-60S ribosomal subunit nuclear assembly > assembly factor (NOP15) (1); Protein biosynthesis > ribosome biogenesis > large ribosomal subunit (LSU) > LSU processome > pre-60S ribosomal subunit nuclear assembly > assembly factor (SMO4) (1); Protein biosynthesis > ribosome biogenesis > large ribosomal subunit (LSU) > LSU processome > pre-60S ribosomal subunit nuclear assembly > regulatory GTPase (NUG1/NSN1) (1)

Protein biosynthesis > ribosome biogenesis > large ribosomal subunit (LSU) > LSU processome > pre-60S ribosomal subunit nuclear assembly > assembly factor (SSF1) (1):
CARHR275530

Protein biosynthesis > ribosome biogenesis > large ribosomal subunit (LSU) > LSU processome > pre-60S ribosomal subunit nuclear assembly > PES-BOP1-WDR12 (PeBoW) complex (4):
CARHR115520, CARHR197750, CARHR135440, CARHR198790

Protein biosynthesis > ribosome biogenesis > large ribosomal subunit (LSU) > LSU processome > pre-60S ribosomal subunit nuclear assembly > ARPF2-ARRS1 assembly complex (2):
CARHR099550, CARHR132550

Protein biosynthesis > ribosome biogenesis > large ribosomal subunit (LSU) > LSU processome > pre-60S ribosomal subunit nuclear assembly > assembly factor (NLE) (1):
- CARHR265750

Protein biosynthesis > ribosome biogenesis > large ribosomal subunit (LSU) > LSU processome > pre-60S ribosomal subunit nuclear assembly > assembly factor (RID3) (1):
CARHR158060

Protein biosynthesis > ribosome biogenesis > large ribosomal subunit (LSU) > LSU processome > pre-60S ribosomal subunit nuclear assembly > regulatory GTPase (NOG1) (2):
- CARHR004090
- CARHR010400

Protein biosynthesis > ribosome biogenesis > large ribosomal subunit (LSU) > LSU processome > pre-60S ribosomal subunit nuclear assembly > regulatory GTPase (NUG2) (1):
CARHR043180

Protein biosynthesis > ribosome biogenesis > large ribosomal subunit (LSU) > LSU processome > pre-60S ribosomal subunit nuclear assembly > assembly factor (NOP4) (1):
- CARHR112350

Protein biosynthesis > ribosome biogenesis > large ribosomal subunit (LSU) > LSU processome > pre-60S ribosomal subunit nuclear assembly > assembly factor (NSA1) (1):
CARHR028640

Protein biosynthesis > ribosome biogenesis > large ribosomal subunit (LSU) > LSU processome > pre-60S ribosomal subunit nuclear assembly > assembly factor (RPF1) (1):
- CARHR250110

Protein biosynthesis > ribosome biogenesis > large ribosomal subunit (LSU) > LSU processome > pre-60S ribosomal subunit nuclear assembly > assembly factor (EBP2) (1):
CARHR098540

Protein biosynthesis > ribosome biogenesis > large ribosomal subunit (LSU) > LSU processome > pre-60S ribosomal subunit nuclear assembly > assembly factor (NOP16) (1):
- CARHR002210

Protein biosynthesis > ribosome biogenesis > large ribosomal subunit (LSU) > LSU processome > pre-60S ribosomal subunit nuclear assembly > assembly factor (NOP15) (1):
CARHR208690

Protein biosynthesis > ribosome biogenesis > large ribosomal subunit (LSU) > LSU processome > pre-60S ribosomal subunit nuclear assembly > assembly factor (SMO4) (1):
CARHR135540

Protein biosynthesis > ribosome biogenesis > large ribosomal subunit (LSU) > LSU processome > pre-60S ribosomal subunit nuclear assembly > regulatory GTPase (NUG1/NSN1) (1):
CARHR081630
